A KEGG organism pathway
Organism: Sinomonas cyclohexanicum (Prokaryotes > Bacteria > Actinomycetota > Sinomonas)
Genes are placed on KEGG's reference pathway by orthology. The organism may not use every step.

Interactions and regulation (reference wiring, genes placed by orthology):
* SCMU_24460 [iscS]/SCMU_26550 [iscS] activates SCMU_18920 [TST]/SCMU_25530 [TST].
* SCMU_24460 [iscS]/SCMU_26550 [iscS] activates SCMU_26960 [moeZR].

Genes:
* mnmA (SCMU_26530): tRNA-specific 2-thiouridylase MnmA [K00566; EC 2.8.1.13]
* SCMU_18920: sulfurtransferase [K01011; EC 2.8.1.1, 2.8.1.2]
* SCMU_25530: sulfurtransferase [K01011; EC 2.8.1.1, 2.8.1.2]
* SCMU_27050: sulfur carrier protein [K03154]
* SCMU_15990: molybdenum cofactor biosynthesis protein MoaE [K03635; EC 2.8.1.12]
* moaC (SCMU_15970): cyclic pyranopterin monophosphate synthase accessory protein [K03637; EC 4.6.1.17]
* moaA (SCMU_15930): cyclic pyranopterin monophosphate synthase [K03639; EC 4.1.99.22]
* SCMU_24460: cysteine desulfurase [K04487; EC 2.8.1.7]
* SCMU_26550: hypothetical protein [K04487; EC 2.8.1.7]
* SCMU_26960: adenylyltransferase/sulfurtransferase MoeZ [K21147; EC 2.7.7.80, 2.7.7.-, 2.8.1.11, 2.8.1.-]

This pathway is Sulfur relay system - Sinomonas cyclohexanicum.
KEGG pathway ccyc04122
Class: Genetic Information Processing > Folding, sorting and degradation
